A KEGG organism pathway
Organism: Leptotrichia shahii (Prokaryotes > Bacteria > Fusobacteriota > Leptotrichia)
Derived from the reference map by orthology, which does not show that the pathway is active here.

Reaction sequence 1:
(1) 5-Phospho-alpha-D-ribose 1-diphosphate <=> 1-(5-Phospho-D-ribosyl)-ATP. 1-(5-Phospho-D-ribosyl)-ATP + Diphosphate <=> ATP + 5-Phospho-alpha-D-ribose 1-diphosphate (R01071, EC 2.4.2.17). Catalysed by ATP phosphoribosyltransferase: JCM16776_0994; ATP phosphoribosyltransferase regulatory subunit: JCM16776_0993.
(2) 1-(5-Phospho-D-ribosyl)-ATP => Phosphoribosyl-AMP. 1-(5-Phospho-D-ribosyl)-ATP + H2O <=> Phosphoribosyl-AMP + Diphosphate (R04035, EC 3.6.1.31). Catalysed by phosphoribosyl-AMP cyclohydrolase / phosphoribosyl-ATP pyrophosphohydrolase: JCM16776_1005.
(3) Phosphoribosyl-AMP => 5-(5-Phospho-D-ribosylaminoformimino)-1-(5-phosphoribosyl)-imidazole-4-carboxamide. Phosphoribosyl-AMP + H2O <=> 5-(5-Phospho-D-ribosylaminoformimino)-1-(5-phosphoribosyl)-imidazole-4-carboxamide (R04037, EC 3.5.4.19). Catalysed by phosphoribosyl-AMP cyclohydrolase / phosphoribosyl-ATP pyrophosphohydrolase: JCM16776_1005.
(4) 5-(5-Phospho-D-ribosylaminoformimino)-1-(5-phosphoribosyl)-imidazole-4-carboxamide <=> N-(5'-Phospho-D-1'-ribulosylformimino)-5-amino-1-(5''-phospho-D-ribosyl)-4-imidazolecarboxamide (R04640, EC 5.3.1.16). Catalysed by phosphoribosylformimino-5-aminoimidazole carboxamide ribotide isomerase: JCM16776_1002.
(5) N-(5'-Phospho-D-1'-ribulosylformimino)-5-amino-1-(5''-phospho-D-ribosyl)-4-imidazolecarboxamide => D-erythro-1-(Imidazol-4-yl)glycerol 3-phosphate. N-(5'-Phospho-D-1'-ribulosylformimino)-5-amino-1-(5''-phospho-D-ribosyl)-4-imidazolecarboxamide + L-Glutamine <=> D-erythro-1-(Imidazol-4-yl)glycerol 3-phosphate + 1-(5'-Phosphoribosyl)-5-amino-4-imidazolecarboxamide + L-Glutamate (R04558, EC 4.3.2.10). Catalysed by imidazole glycerol-phosphate synthase subunit HisF: JCM16776_1003; imidazole glycerol-phosphate synthase subunit HisH: hisH (JCM16776_1000).
(6) D-erythro-1-(Imidazol-4-yl)glycerol 3-phosphate => 3-(Imidazol-4-yl)-2-oxopropyl phosphate. D-erythro-1-(Imidazol-4-yl)glycerol 3-phosphate <=> 3-(Imidazol-4-yl)-2-oxopropyl phosphate + H2O (R03457, EC 4.2.1.19). Catalysed by imidazoleglycerol-phosphate dehydratase: JCM16776_0998.
(7) 3-(Imidazol-4-yl)-2-oxopropyl phosphate <=> L-Histidinol phosphate. L-Histidinol phosphate + 2-Oxoglutarate <=> 3-(Imidazol-4-yl)-2-oxopropyl phosphate + L-Glutamate (R03243, EC 2.6.1.9). Catalysed by histidinol-phosphate aminotransferase: JCM16776_0997.
(8) L-Histidinol phosphate => L-Histidinol. L-Histidinol phosphate + H2O <=> L-Histidinol + Orthophosphate (R03013, EC 3.1.3.15). Catalysed by histidinol-phosphatase (PHP family): JCM16776_0689, JCM16776_1006, JCM16776_1255.
(9) L-Histidinol => L-Histidinal. L-Histidinol + NAD+ <=> L-Histidinal + NADH + H+ (R03012, EC 1.1.1.23). Catalysed by histidinol dehydrogenase: JCM16776_0995.
(10) L-Histidinal => L-Histidine. L-Histidinal + H2O + NAD+ <=> L-Histidine + NADH + H+ (R01163, EC 1.1.1.23). Catalysed by histidinol dehydrogenase: JCM16776_0995.

This pathway is Histidine metabolism - Leptotrichia shahii.
KEGG pathway lsz00340
Class: Metabolism > Amino acid metabolism

Modules complete in this genome:
Histidine biosynthesis, PRPP => histidine (M00026)
